One subsystem of EMBL GEMs Nitrococcus mobilis Nb 231, a genome-scale metabolic model of Nitrococcus mobilis Nb 231: 5 reactions and 1 gene.
The model file names no subsystems; reactions are grouped by the subsystem or pathway that their identifiers have in BiGG, VMH, KEGG or MetaCyc, so a group may be only a fragment of its pathway.

1. Benzoylsuccinyl-CoA thiolase
   CoA + 4 H+ + O-Succinylbenzoyl-CoA <=> Succinyl-CoA + Benzoyl-CoA  (cytosol)

2. Succinyl:benzoate CoA transferase
   4 H+ + Succinyl-CoA + Benzoate <=> Succinate + Benzoyl-CoA  (cytosol)

3. Benzaldehyde dehydrogenase, EC 1.2.1.29
   H2O + NAD+ + Benzaldehyde => 2 H+ + NADH + Benzoate  (cytosol)
   Genes: WP_005001873.1

4. P-cresol transport vis diffusion (extra-organism to periplasm)
   P-Cresol [periplasm] <=> P-Cresol [extracellular space]

5. VNDH 2, EC 1.2.1.64
   H2O + NAD+ + 4-Hydroxybenzaldehyde => 4-Hydroxybenzoate + 2 H+ + NADH  (cytosol)
   Genes: WP_005001873.1

Subsystem: Aromatic Compound degradation